Bacillus sp. BC1-43
===================

Carbohydrate-active enzymes of this genome, by CAZy family (locus or protein name [GenBank protein]).
Taxonomy ID: 2888526
Lineage: cellular organisms; Bacteria; Bacillati; Bacillota; Bacilli; Caryophanales; Bacillaceae; Bacillus; unclassified Bacillus (in: firmicutes)
Glycoside Hydrolases (GH) in 54 proteins; GlycosylTransferases (GT) in 43 proteins; Polysaccharide Lyases (PL) in 7 proteins; Carbohydrate Esterases (CE) in 12 proteins; Carbohydrate-Binding Modules (CBM) in 25 proteins

GH1
  LK685_00980 (BglH) [UEG57515.1]
  LK685_00545 (BglA) [UEG57431.1]
  LK685_19750 (BglC) [UEG57015.1]
  LK685_18520 (GmuD) [UEG56794.1]
GH3
  LK685_20650 (NagZ) [UEG57176.1]
GH4
  LK685_01320 (LicH) [UEG57580.1]
  LK685_05770 (MelA) [UEG58394.1]
  LK685_17345 (GlvA) [UEG56574.1]
  LK685_17845 (LplD) [UEG56671.1]
GH5+CBM3
  LK685_11145 (EglS) [UEG55426.1]
GH11
  LK685_10750 (XynA) [UEG59321.1]
GH13
  LK685_03400 (MalL) [UEG57971.1]
  LK685_05135 [UEG58299.1]
  LK685_17530 (TreC) [UEG56610.1]
  LK685_20060 [UEG57069.1]
GH13+CBM26
  LK685_19960 (AmyE) [UEG57051.1]
GH16
  LK685_01075 (BglS) [UEG57533.1]
GH18
  LK685_03675 [UEG58024.1]
  LK685_14305 (fragment) [UEG56018.1]
  LK685_14310 (fragment) [UEG56019.1]
GH23
  LK685_15510 (CwlQ) [UEG59491.1]
  LK685_10565 [UEG59290.1]
  LK685_12325 [UEG55635.1]
GH26
  LK685_18500 (GmuG) [UEG56790.1]
GH30
  LK685_11135 (XynC) [UEG55424.1]
GH32
  LK685_01615 (SacA) [UEG57636.1]
  LK685_03455 (LevB) [UEG57981.1]
GH32+CBM66
  LK685_07460 (SacC) [UEG59430.1]
GH42
  LK685_03620 (GanA) [UEG58013.1]
  LK685_17870 (YesZ) [UEG56676.1]
GH43
  LK685_06510 (AbnA) [UEG58536.1]
  LK685_00945 (AbnB) [UEG57508.1]
GH43+CBM6
  LK685_11130 (XynD) [UEG55423.1]
GH43+CBM91
  LK685_11455 (XynB) [UEG55482.1]
GH46
  LK685_07540 (CsN) [UEG58727.1]
GH51
  LK685_06670 (AbfB) [UEG58566.1]
  LK685_06555 (AbfA) [UEG58544.1]
GH53
  LK685_03625 (GanB) [UEG58014.1]
GH65
  LK685_03395 (MdxK) [UEG57970.1]
GH68
  LK685_03460 (SacB) [UEG57982.1]
GH73
  LK685_02790 (LytD) [UEG57856.1]
  LK685_05235 (LytG) [UEG58316.1]
GH105
  LK685_05855 (RmgQ) [UEG58409.1]
  LK685_17910 (YesR) [UEG56684.1]
GH126
  LK685_19285 [UEG56930.1]
GH171
  LK685_20655 [UEG57177.1]
GHnc
  LK685_21730 [UEG59571.1]
  LK685_11755 [UEG55532.1]
  LK685_12345 [UEG55638.1]
GT1
  LK685_10410 [UEG59260.1]
  LK685_18580 [UEG56805.1]
  LK685_15160 [UEG56182.1]
GT2
  LK685_03550 [UEG57999.1]
  LK685_02895 [UEG57875.1]
  LK685_20425 [UEG57138.1]
  LK685_03540 [UEG57997.1]
  LK685_10210 (CgeD) [UEG59221.1]
  LK685_01680 (SpsA) [UEG57647.1]
  LK685_03525 (EpsE) [UEG57994.1]
  LK685_01645 [UEG57641.1]
  LK685_17140 [UEG56533.1]
  LK685_14525 [UEG56061.1]
  LK685_14785 [UEG56110.1]
  LK685_19270 [UEG56928.1]
  LK685_17760 [UEG56655.1]
GT4
  LK685_03520 [UEG57993.1]
  LK685_05460 (CotsA) [UEG58335.1]
  LK685_08485 [UEG58896.1]
  LK685_05475 [UEG58338.1]
  LK685_02900 (fragment) [UEG59390.1]
  LK685_02815 (TagE) [UEG57861.1]
  LK685_02875 [UEG57871.1]
  LK685_09755 (BshA) [UEG59137.1]
  LK685_03530 [UEG57995.1]
GT5
  LK685_05440 (GlgA) [UEG58331.1]
GT8
  LK685_01410 [UEG57598.1]
GT26
  LK685_02805 (TagA) [UEG57859.1]
GT28
  LK685_10060 [UEG59192.1]
  LK685_13555 (MurG) [UEG55873.1]
  LK685_14545 [UEG56065.1]
GT35
  LK685_05445 (GlgP) [UEG58332.1]
GT51
  LK685_09825 [UEG59150.1]
  LK685_01880 [UEG57683.1]
  LK685_05020 [UEG58277.1]
  LK685_16270 [UEG56390.1]
GT119
  LK685_01575 (RodA) [UEG57628.1]
  LK685_13560 (SpovE) [UEG55874.1]
  LK685_13745 (FtsW) [UEG55910.1]
GT122
  LK685_03535 (EpsG) [UEG57996.1]
GTnc
  LK685_01710 [UEG57653.1]
  LK685_17765 [UEG56656.1]
  LK685_17755 [UEG56654.1]
PL1
  LK685_10860 [UEG59343.1]
  LK685_17650 [UEG56633.1]
PL3
  LK685_03200 (PelC) [UEG57933.1]
PL9
  LK685_02435 [UEG57786.1]
PL11
  LK685_17880 (RhgX) [UEG56678.1]
  LK685_17885 (RhgW) [UEG56679.1]
PL26
  LK685_17865 [UEG56675.1]
CE4
  LK685_20775 (PdaB) [UEG57185.1]
  LK685_17450 (PdaA) [UEG56594.1]
  LK685_16510 [UEG56432.1]
  LK685_15220 (PdaC) [UEG56194.1]
  LK685_12810 [UEG55727.1]
CE7
  LK685_19890 (CaH) [UEG57038.1]
CE9
  LK685_03170 (NagA) [UEG57927.1]
CE12
  LK685_01050 [UEG57528.1]
  LK685_17900 (RhgT) [UEG56682.1]
  LK685_17875 [UEG56677.1]
CE14
  LK685_09750 (Bshb1) [UEG59136.1]
CEnc
  LK685_07855 [UEG58780.1]
CBM34+GH13
  LK685_03370 (MdxD) [UEG57965.1]
CBM48+GH13
  LK685_05425 (GlgB) [UEG58328.1]
CBM50
  LK685_06870 (SpoviD) [UEG58605.1]
  LK685_14165 [UEG59478.1]
  LK685_07015 (SafA) [UEG58633.1]
  LK685_09475 [UEG59082.1]
  LK685_14320 (YkvP) [UEG56021.1]
  LK685_14895 [UEG56131.1]
  LK685_14835 [UEG56120.1]
  LK685_15035 [UEG56157.1]
  LK685_14315 [UEG56020.1]
CBM50+CBM50
  LK685_10525 [UEG59282.1]
CBM50+CBM50+CBM50
  LK685_16625 (LytE) [UEG56454.1]
CBM50+CBM50+CBM50+CBM50
  LK685_10415 (CwlS) [UEG59261.1]
CBM50+CBM50+CBM50+CBM50+CBM50
  LK685_16650 (LytF) [UEG56459.1]
CBM50+CBM50+GH18
  LK685_21600 [UEG57324.1]
  LK685_18585 [UEG56806.1]
CBM63
  LK685_10870 (ExlX) [UEG59345.1]
CBM68+CBM48+GH13
  LK685_05945 (PulA) [UEG58426.1]